A KEGG organism pathway
Organism: Phascolarctos cinereus (koala) (Eukaryotes > Animals > Mammals > other Metatheria)
Derived from the reference map by orthology, which does not show that the pathway is active here.

## Interactions and regulation (reference wiring, genes placed by orthology)
  Key: -> activation, -| inhibition, => induced expression, =| repressed expression, --- binding, -+- dissociation, ..> indirect effect, -/- lost interaction, ... state change.
  Calcium cation -> TRPC1
  Serotonin -> HTR2A/HTR2C/HTR2B
  HTR2A/HTR2C/HTR2B -> GNAQ
  GNAQ -> PLCB3 group (PLCB3, PLCB2, PLCB1, PLCB4)
  PLCB3 group -> D-myo-Inositol 1,4,5-trisphosphate
  D-myo-Inositol 1,4,5-trisphosphate -> ITPR1/ITPR2/ITPR3
  Serotonin -> HTR3A group (HTR3A, HTR3B, 110221181 [HTR3], 110221335 [HTR3]); HTR4/HTR6/HTR7; HTR1B group (HTR1B, HTR1A, HTR1D, HTR1F, HTR1E); HTR5A/110198560 [HTR5]
  HTR2A/HTR2C/HTR2B -> CACNA1C group (CACNA1C, CACNA1D, CACNA1F, CACNA1S)
  GNAQ -> PLA2G4C group (PLA2G4C, PLA2G4D, PLA2G4B, PLA2G4F, PLA2G4E, PLA2G4A)
  HTR5A/110198560 [HTR5] -> GNAI2 group (GNAI2, GNAI3, GNAI1, GNAO1, GNB1, GNB2, GNB3, GNB4, GNB5, GNG3, GNG4, GNG5, GNG7, GNG8, GNG10, GNG11, GNG12, GNG14, GNG13, GNGT1, GNGT2)
  GNAI2 group -> PLCB3 group; KCNJ3 group (KCNJ3, KCNJ6, KCNJ9, KCNJ5)
  GNAI2 group -| CACNA1A/CACNA1B; ADCY5
  HTR1B group -> GNAI2 group
  HTR4/HTR6/HTR7 -> GNAS
  GNAS -> ADCY5
  Diacylglycerol -> PRKCA/PRKCB/PRKCG
  Calcium cation -> PRKCA/PRKCB/PRKCG
  PTGS2/110194982 [PTGS1]/110194994 [PTGS1] -| ADCY5 (indirect effect)
  PRKCA/PRKCB/PRKCG -| CASP3
  Calcium cation -> HRAS group (HRAS, KRAS, NRAS, 110203410 [NRAS], 110203411 [NRAS], 110202309 [NRAS]); DUSP1 (indirect effect)
  DUSP1 -| MAPK3/MAPK1 (dephosphorylation)
  MAPK3/MAPK1 -> PRKCA/PRKCB/PRKCG
  HRAS group -> ARAF/BRAF/RAF1
  ARAF/BRAF/RAF1 -> MAP2K1
  MAP2K1 -> MAPK3/MAPK1 (phosphorylation)
  RAPGEF3 -> 3',5'-Cyclic AMP
  3',5'-Cyclic AMP -> PRKACB/PRKACA/110199822 [PKA]

## Genes
  TPH1 (110221097): LOW QUALITY PROTEIN: tryptophan 5-hydroxylase 1 [K00502; EC 1.14.16.4]
  TPH2 (110195961): LOW QUALITY PROTEIN: tryptophan 5-hydroxylase 2 [K00502; EC 1.14.16.4]
  DDC (110205002): aromatic-L-amino-acid decarboxylase [K01593; EC 4.1.1.28, 4.1.1.105]
  SLC18A2 (110209553): synaptic vesicular amine transporter isoform X1 [K08155]
  SLC18A1 (110196419): chromaffin granule amine transporter isoform X1 [K08155]
  CACNA1C (110218748): LOW QUALITY PROTEIN: voltage-dependent L-type calcium channel subunit alpha-1C [K04850]
  CACNA1D (110197022): voltage-dependent L-type calcium channel subunit alpha-1D isoform X1 [K04851]
  CACNA1F (110201034): voltage-dependent L-type calcium channel subunit alpha-1F [K04853]
  CACNA1S (110219570): voltage-dependent L-type calcium channel subunit alpha-1S [K04857]
  HTR2A (110213438): 5-hydroxytryptamine receptor 2A [K04157]
  HTR2C (110192373): 5-hydroxytryptamine receptor 2C isoform X1 [K04157]
  HTR2B (110198031): 5-hydroxytryptamine receptor 2B isoform X1 [K04157]
  GNAQ (110214560): guanine nucleotide-binding protein G(q) subunit alpha [K04634]
  PLCB3 (110195440): LOW QUALITY PROTEIN: 1-phosphatidylinositol 4,5-bisphosphate phosphodiesterase beta-3 [K05858; EC 3.1.4.11]
  PLCB2 (110223673): 1-phosphatidylinositol 4,5-bisphosphate phosphodiesterase beta-2 isoform X1 [K05858; EC 3.1.4.11]
  PLCB1 (110207938): 1-phosphatidylinositol 4,5-bisphosphate phosphodiesterase beta-1 isoform X1 [K05858; EC 3.1.4.11]
  PLCB4 (110207974): 1-phosphatidylinositol 4,5-bisphosphate phosphodiesterase beta-4 isoform X1 [K05858; EC 3.1.4.11]
  ITPR1 (110195613): inositol 1,4,5-trisphosphate receptor type 1 isoform X1 [K04958]
  ITPR2 (110193334): inositol 1,4,5-trisphosphate receptor type 2 [K04959]
  ITPR3 (110217180): inositol 1,4,5-trisphosphate receptor type 3 [K04960]
  PRKCA (110218307): protein kinase C alpha type [K02677; EC 2.7.11.13]
  PRKCB (110214622): protein kinase C beta type isoform X1 [K19662; EC 2.7.11.13]
  PRKCG (110220182): LOW QUALITY PROTEIN: protein kinase C gamma type [K19663; EC 2.7.11.13]
  MAPK3 (110221918): mitogen-activated protein kinase 3 [K04371; EC 2.7.11.24]
  MAPK1 (110215167): LOW QUALITY PROTEIN: mitogen-activated protein kinase 1 [K04371; EC 2.7.11.24]
  PLA2G4C (110219868): cytosolic phospholipase A2 gamma [K16342; EC 3.1.1.4]
  PLA2G4D (110223640): cytosolic phospholipase A2 delta [K16342; EC 3.1.1.4]
  PLA2G4B (110223689): LOW QUALITY PROTEIN: cytosolic phospholipase A2 beta-like [K16342; EC 3.1.1.4]
  PLA2G4F (110223735): LOW QUALITY PROTEIN: cytosolic phospholipase A2 zeta [K16342; EC 3.1.1.4]
  PLA2G4E (110223736): cytosolic phospholipase A2 epsilon isoform X1 [K16342; EC 3.1.1.4]
  PLA2G4A (110206877): cytosolic phospholipase A2 isoform X1 [K16342; EC 3.1.1.4]
  110200601: cytochrome P450 2C23-like [K07413; EC 1.14.14.1]
  110215468: cytochrome P450 2C19-like isoform X1 [K07413; EC 1.14.14.1]
  110200600: cytochrome P450 2C23-like isoform X1 [K07413; EC 1.14.14.1]
  110213986: cytochrome P450 2C23-like [K07413; EC 1.14.14.1]
  110192769: cytochrome P450 2C19-like isoform X1 [K07413; EC 1.14.14.1]
  CYP2D6 (110205862): cytochrome P450 2D14 [K07414; EC 1.14.14.1]
  110212934: cytochrome P450 2J2-like [K07418; EC 1.14.14.1, 1.14.14.73, 1.14.14.74, 1.14.14.75]
  110212942: cytochrome P450 2J2-like isoform X1 [K07418; EC 1.14.14.1, 1.14.14.73, 1.14.14.74, 1.14.14.75]
  110212976: cytochrome P450 2J2-like [K07418; EC 1.14.14.1, 1.14.14.73, 1.14.14.74, 1.14.14.75]
  110212978: LOW QUALITY PROTEIN: cytochrome P450 2J2-like [K07418; EC 1.14.14.1, 1.14.14.73, 1.14.14.74, 1.14.14.75]
  110209311: cytochrome P450 4X1-like isoform X1 [K07428; EC 1.14.14.1]
  ALOX5 (110213916): arachidonate 5-lipoxygenase [K00461; EC 1.13.11.34]
  110194257: arachidonate 12-lipoxygenase, 12S-type-like isoform X1 [K00458; EC 1.13.11.31]
  ALOX12B (110194205): arachidonate 12-lipoxygenase, 12R-type [K08021; EC 1.13.11.-]
  110194258: LOW QUALITY PROTEIN: arachidonate 15-lipoxygenase-like [K00460; EC 1.13.11.33]
  110194982: prostaglandin G/H synthase 1-like [K00509; EC 1.14.99.1]
  110194994: prostaglandin G/H synthase 1-like [K00509; EC 1.14.99.1]
  PTGS2 (110206875): prostaglandin G/H synthase 2 [K11987; EC 1.14.99.1]
  110221181: LOW QUALITY PROTEIN: 5-hydroxytryptamine receptor 3E-like [K04819]
  110221335: 5-hydroxytryptamine receptor 3C-like [K04819]
  HTR3A (110210755): 5-hydroxytryptamine receptor 3A [K04819]
  HTR3B (110210766): 5-hydroxytryptamine receptor 3B [K04819]
  HTR4 (110196048): 5-hydroxytryptamine receptor 4 isoform X1 [K04160]
  HTR6 (110198745): 5-hydroxytryptamine receptor 6 [K04162]
  HTR7 (110192789): 5-hydroxytryptamine receptor 7 isoform X1 [K04163]
  GNAS (110205152): guanine nucleotide-binding protein G(s) subunit alpha [K04632]
  ADCY5 (110208122): LOW QUALITY PROTEIN: adenylate cyclase type 5 [K08045; EC 4.6.1.1]
  PRKACB (110209926): cAMP-dependent protein kinase catalytic subunit beta [K04345; EC 2.7.11.11]
  PRKACA (110214178): cAMP-dependent protein kinase catalytic subunit alpha isoform X1 [K04345; EC 2.7.11.11]
  110199822: cAMP-dependent protein kinase catalytic subunit alpha [K04345; EC 2.7.11.11]
  KCNN2 (110223768): small conductance calcium-activated potassium channel protein 2 isoform X1 [K04943]
  KCND2 (110194194): potassium voltage-gated channel subfamily D member 2 isoform X1 [K04892]
  GABRB2 (110212406): gamma-aminobutyric acid receptor subunit beta-2 isoform X1 [K05181]
  GABRB1 (110211370): gamma-aminobutyric acid receptor subunit beta-1 [K05181]
  GABRB3 (110212845): gamma-aminobutyric acid receptor subunit beta-3 [K05181]
  RAPGEF3 (110201486): rap guanine nucleotide exchange factor 3 isoform X1 [K08014]
  APP (110214782): amyloid beta A4 protein isoform X1 [K04520]
  HTR1B (110217709): 5-hydroxytryptamine receptor 1B [K04153]
  HTR1A (110222321): 5-hydroxytryptamine receptor 1A [K04153]
  HTR1D (110206043): 5-hydroxytryptamine receptor 1D [K04153]
  HTR1F (110199851): LOW QUALITY PROTEIN: 5-hydroxytryptamine receptor 1F [K04153]
  HTR1E (110200900): 5-hydroxytryptamine receptor 1E isoform X1 [K04153]
  HTR5A (110223891): 5-hydroxytryptamine receptor 5A [K04161]
  110198560: 5-hydroxytryptamine receptor 5B-like [K04161]
  GNAI2 (110216929): guanine nucleotide-binding protein G(i) subunit alpha-2 [K04630]
  GNAI3 (110218213): guanine nucleotide-binding protein G(k) subunit alpha isoform X1 [K04630]
  GNAI1 (110206959): guanine nucleotide-binding protein G(i) subunit alpha-1 [K04630]
  GNAO1 (110193656): guanine nucleotide-binding protein G(o) subunit alpha isoform X1 [K04534]
  GNB1 (110200602): guanine nucleotide-binding protein G(I)/G(S)/G(T) subunit beta-1 [K04536]
  GNB2 (110202795): guanine nucleotide-binding protein G(I)/G(S)/G(T) subunit beta-2 [K04537]
  GNB3 (110213789): guanine nucleotide-binding protein G(I)/G(S)/G(T) subunit beta-3 [K07825]
  GNB4 (110204582): guanine nucleotide-binding protein subunit beta-4 [K04538]
  GNB5 (110204813): LOW QUALITY PROTEIN: guanine nucleotide-binding protein subunit beta-5 [K04539]
  GNG3 (110195466): guanine nucleotide-binding protein G(I)/G(S)/G(O) subunit gamma-3 [K04540]
  GNG4 (110217882): guanine nucleotide-binding protein G(I)/G(S)/G(O) subunit gamma-4 [K04541]
  GNG5 (110209930): guanine nucleotide-binding protein G(I)/G(S)/G(O) subunit gamma-5 [K04542]
  GNG7 (110223453): guanine nucleotide-binding protein G(I)/G(S)/G(O) subunit gamma-7 [K04543]
  GNG8 (110202405): guanine nucleotide-binding protein G(I)/G(S)/G(O) subunit gamma-8 isoform X1 [K04544]
  GNG10 (110198231): guanine nucleotide-binding protein G(I)/G(S)/G(O) subunit gamma-10 [K04545]
  GNG11 (110202413): guanine nucleotide-binding protein G(I)/G(S)/G(O) subunit gamma-11 [K04546]
  GNG12 (110212886): guanine nucleotide-binding protein G(I)/G(S)/G(O) subunit gamma-12 [K04347]
  GNG14 (110214163): uncharacterized LOC105372280 homolog [K04347]
  GNG13 (110222026): guanine nucleotide-binding protein G(I)/G(S)/G(O) subunit gamma-13 [K04547]
  GNGT1 (110202430): guanine nucleotide-binding protein G(T) subunit gamma-T1 [K04548]
  GNGT2 (110215704): guanine nucleotide-binding protein G(I)/G(S)/G(O) subunit gamma-T2 [K04549]
  CASP3 (110222594): caspase-3 [K02187; EC 3.4.22.56]
  DUSP1 (110196069): dual specificity protein phosphatase 1 [K21278; EC 3.1.3.16, 3.1.3.48]
  HRAS (110202954): GTPase HRas isoform X1 [K02833]
  KRAS (110193352): GTPase KRas isoform X1 [K07827]
  NRAS (110219182): GTPase NRas [K07828]
  110203410: GTPase NRas-like [K07828]
  110203411: GTPase HRas-like [K07828]
  110202309: GTPase HRas-like [K07828]
  ARAF (110201017): LOW QUALITY PROTEIN: serine/threonine-protein kinase A-Raf [K08845; EC 2.7.11.1]
  BRAF (110216339): serine/threonine-protein kinase B-raf isoform X1 [K04365; EC 2.7.11.1]
  RAF1 (110204892): RAF proto-oncogene serine/threonine-protein kinase isoform X1 [K04366; EC 2.7.11.1]
  MAP2K1 (110205943): dual specificity mitogen-activated protein kinase kinase 1 [K04368; EC 2.7.12.2]
  CACNA1A (110214234): LOW QUALITY PROTEIN: voltage-dependent P/Q-type calcium channel subunit alpha-1A [K04344]
  CACNA1B (110205247): LOW QUALITY PROTEIN: voltage-dependent N-type calcium channel subunit alpha-1B [K04849]
  KCNJ3 (110220761): LOW QUALITY PROTEIN: G protein-activated inward rectifier potassium channel 1 [K04997]
  KCNJ6 (110214930): G protein-activated inward rectifier potassium channel 2 isoform X1 [K05000]
  KCNJ9 (110203104): G protein-activated inward rectifier potassium channel 3 [K05002]
  KCNJ5 (110192579): G protein-activated inward rectifier potassium channel 4 [K04999]
  TRPC1 (110197250): short transient receptor potential channel 1 isoform X1 [K04964]
  SLC6A4 (110192273): sodium-dependent serotonin transporter isoform X1 [K05037]
  110215301: LOW QUALITY PROTEIN: sodium-dependent serotonin transporter-like [K05037]
  MAOA (110214802): LOW QUALITY PROTEIN: amine oxidase [flavin-containing] A [K00274; EC 1.4.3.4]
  110214856: monoamine oxidase [K00274; EC 1.4.3.4]

## Compounds on the reference map, across all species
Calcium cation; L-Tryptophan; Diacylglycerol; Arachidonate; Potassium cation; Prostaglandin H2; 3',5'-Cyclic AMP; Prostaglandin E2; Prostaglandin F2alpha; 5-Hydroxy-L-tryptophan; Prostaglandin D2; Serotonin; Leukotriene A4; D-myo-Inositol 1,4,5-trisphosphate; Sodium cation; Leukotriene B4; Leukotriene C4; Thromboxane A2; 8(R)-HPETE; 5(S)-HPETE; 5-Hydroxyindoleacetate; Prostaglandin A2; Prostaglandin B2; Prostaglandin C2; Prostaglandin G2; Prostaglandin J2; Thromboxane B2; 11-Dehydro-thromboxane B2; 12(S)-HPETE; 15(S)-HPETE; 5,6-EET; 8,9-EET; 11,12-EET; 14,15-EET; 5,6-DHET; 8,9-DHET; 11,12-DHET; 14,15-DHET; 12(R)-HPETE; 11(R)-HPETE; 9(S)-HPETE; 8(S)-HPETE

This pathway is Serotonergic synapse - Phascolarctos cinereus (koala).
KEGG pathway pcw04726
Class: Organismal Systems > Nervous system

Serotonin (5-Hydroxytryptamine, 5-HT) is a monoamine neurotransmitter that plays important roles in physiological functions such as learning and memory, emotion, sleep, pain, motor function and endocrine secretion, as well as in pathological states including abnormal mood and cognition. Once released from presynaptic axonal terminals, 5-HT binds to receptors, which have been divided into 7 subfamilies on the basis of conserved structures and signaling mechanisms. These families include the ionotropic 5-HT3 receptors and G-protein-coupled 5-HT receptors, the 5-HT1 (Gi /Go -coupled), 5-HT2(Gq-coupled), 5-HT4/6/7 (Gs-coupled) and 5-HT5 receptors. Presynaptically localized 5-HT1B receptors are thought to be the autoreceptors that suppress excess 5-HT release. 5-HT's actions are terminated by transporter- mediated reuptake into neurons, leading to catabolism by monoamine oxidase.

## Related pathways
  Tryptophan metabolism; Arachidonic acid metabolism; Calcium signaling pathway; Synaptic vesicle cycle; Bile secretion
